(R)-pantothenate biosynthesis in Roseicyclus elongatus DSM 19469

Class: Cofactor biosynthesis. Proteins placed by automatic annotation (unreviewed entries).

Sub-pathway: (R)-pantoate from 3-methyl-2-oxobutanoate
Step 2 of 2: 2-dehydropantoate 2-reductase (EC 1.1.1.169). Genes: roselon_01381 (W8RRP3), roselon_00332 (W8S208)
  (R)-pantoate + NADP(+) = 2-dehydropantoate + NADPH + H(+) [RHEA:16233]
